AGORA2 Bifidobacterium breve ACS 071 V Sch8b: Pyrimidine synthesis
Organism: Bifidobacterium breve ACS 071 V Sch8b
10 reactions and 15 genes.

1. Carbamoyl-Phosphate Synthase (Glutamine-Hydrolysing) (CBPS), EC 6.3.5.5
   2 ATP + L-glutamine + H2O + Bicarbonate => 2 ADP + Carbamoyl phosphate + L-glutamate + 2 H+ + phosphate  (cytosol)
   Genes: 866777.3.1207_1.peg or 866777.3.1208_4.peg

2. aspartate carbamoyltransferase (ASPCT), EC 2.1.3.2
   L-aspartate + Carbamoyl phosphate => N-Carbamoyl-L-aspartate + H+ + phosphate  (cytosol)
   Genes: 866777.3.872_5.peg

3. Dihydroorotase (DHORTS), EC 3.5.2.3
   (S)-dihydroorotate + H2O <=> N-Carbamoyl-L-aspartate + H+  (cytosol)
   Genes: 866777.3.870_6.peg

4. CTP Synthase (Glutamine) (CTPS2), EC 6.3.4.2
   ATP + L-glutamine + H2O + UTP => ADP + CTP + L-glutamate + 2 H+ + phosphate  (cytosol)
   Genes: 866777.3.934_19.peg

5. dihydoorotic acid dehydrogenase (quinone8) (DHORD2), EC 1.3.5.2
   (S)-dihydroorotate + Ubiquinone-8 => Orotate + Ubiquinol-8  (cytosol)
   Genes: 866777.3.1387_7.peg or 866777.3.1801_12.peg

6. Orotidine-5-phosphate pyrophosphate phosphoribosyltransferase (OROTPT), EC 2.4.2.10
   Orotate + 5-Phospho-alpha-D-ribose 1-diphosphate => Orotidine 5-phosphate + Diphosphate  (cytosol)
   Genes: 866777.3.866_13.peg

7. Orotidine-5-Phosphate Decarboxylase (OMPDC), EC 4.1.1.23
   H+ + Orotidine 5-phosphate => CO2 + UMP  (cytosol)
   Genes: 866777.3.1206_14.peg or 866777.3.869_14.peg

8. dihydroorotic acid (menaquinone-8) (DHORD5), EC 1.3.5.2
   (S)-dihydroorotate + Menaquinone 8 => Menaquinol 8 + Orotate  (cytosol)
   Genes: 866777.3.1387_7.peg or 866777.3.1801_12.peg

9. Uridine Kinase (ATP:Uridine) (URIK1), EC 2.7.1.213, 2.7.1.48
   ATP + Uridine => ADP + H+ + UMP  (cytosol)

10. yUMP synthetase (YUMPS), EC 4.2.1.70
   alpha-D-Ribose 5-phosphate + uracil <=> H2O + Pseudouridine 5-phosphate  (cytosol)
   Genes: (HMPREF9228_RS08060 and HMPREF9228_RS08015) or (HMPREF9228_RS02740 and unknown gene and HMPREF9228_RS06640 and unknown gene and HMPREF9228_RS04015 and unknown gene)

Genes: 866777.3.872_5.peg, 866777.3.1207_1.peg, 866777.3.1208_4.peg, 866777.3.934_19.peg, 866777.3.1387_7.peg, 866777.3.1801_12.peg, 866777.3.870_6.peg, 866777.3.1206_14.peg, 866777.3.869_14.peg, 866777.3.866_13.peg, HMPREF9228_RS08060, HMPREF9228_RS08015, HMPREF9228_RS02740, HMPREF9228_RS06640, HMPREF9228_RS04015